Organism: Novosphingobium pentaromativorans US6-1. Proteins placed by automatic annotation (unreviewed entries).

Sub-pathway: AMP from ADP
Step 1 of 1: adenylate kinase (EC 2.7.4.3). Genes: adk (NSU_0934, G6E9B3)
  AMP + ATP = 2 ADP [RHEA:12973]

Sub-pathway: AMP from adenine
Step 1 of 1: adenine phosphoribosyltransferase (EC 2.4.2.7). Genes: apt (NSU_1835, G6EBW4)
  AMP + diphosphate = 5-phospho-alpha-D-ribose 1-diphosphate + adenine [RHEA:16609]

Pathway: AMP biosynthesis via salvage pathway (purine metabolism) in Novosphingobium pentaromativorans US6-1.
